# Viral life cycle - HIV-1 - Microcella alkaliphila
KEGG pathway malk03250
Organism: Microcella alkaliphila (Prokaryotes > Bacteria > Actinomycetota > Microcella)
Genes are placed on KEGG's reference pathway by orthology. The organism may not use every step.
Class: Genetic Information Processing > Information processing in viruses

## Genes
ppiB (MalAC0309_0234): peptidyl-prolyl cis-trans isomerase [K03767; EC 5.2.1.8]
